AGORA2 Corynebacterium ureicelerivorans DSM 45051: Transport, extracellular
Organism: Corynebacterium ureicelerivorans DSM 45051
129 reactions and 66 genes.

- 2-Demethylmenaquinone 8 [extracellular space] + ATP [cytosol] + H2O [cytosol] => 2-Demethylmenaquinone 8 [cytosol] + ADP [cytosol] + H+ [cytosol] + phosphate [cytosol]. 2-Demethylmenaquinone 8 uptake via ABC transporter, no gene assigned.
- L-dopa [extracellular space] + H+ [extracellular space] => L-dopa [cytosol] + H+ [cytosol]. L-Dopa transport in via proton symport, no gene assigned.
- 4-Aminobenzoate [extracellular space] + H+ [extracellular space] => 4-Aminobenzoate [cytosol] + H+ [cytosol]. 4-aminobenzoic acid transport via proton symport, no gene assigned.
- 5-hydroxy-L-tryptophan [extracellular space] + H+ [extracellular space] => 5-hydroxy-L-tryptophan [cytosol] + H+ [cytosol]. L-Dopa transport in via proton symport, no gene assigned.
- N-acetyl-D-glucosamine [extracellular space] + Phosphoenolpyruvate [cytosol] => N-acetyl-D-glucosamine 6-phosphate(2-) [cytosol] + Pyruvate [cytosol]. N-Acetyl-D-glucosamine transport via PEP:Pyr PTS (EC 2.7.1.69), encoded by g.244935.CDS.1610 and g.244935.CDS.1196 and unknown genes. MetaNetX MNXR81468.
- (R)-Acetoin [extracellular space] <=> (R)-Acetoin [cytosol]. R acetoin diffusion, no gene assigned.
- Acetate [extracellular space] <=> Acetate [cytosol]. acetate transporter, no gene assigned.
- Adenosylcobalamin [extracellular space] + ATP [cytosol] + H2O [cytosol] => Adenosylcobalamin [cytosol] + ADP [cytosol] + H+ [cytosol] + phosphate [cytosol]. Adenosylcobalamin transport via ABC system, encoded by g.244935.CDS.399 and unknown gene and g.244935.CDS.933. MetaNetX MNXR79875.
- L-alanyl-L-aspartate [extracellular space] + ATP [cytosol] + H2O [cytosol] => ADP [cytosol] + L-alanyl-L-aspartate [cytosol] + H+ [cytosol] + phosphate [cytosol]. L-alanyl-L-aspartate transport via ABC system, encoded by g.244935.CDS.1880. MetaNetX MNXR66728.
- L-alanyl-L-glutamine [extracellular space] + ATP [cytosol] + H2O [cytosol] => ADP [cytosol] + L-alanyl-L-glutamine [cytosol] + H+ [cytosol] + phosphate [cytosol]. L-alanyl-L-glutamine transport via ABC system, encoded by g.244935.CDS.1880. MetaNetX MNXR66733.
- L-alanyl-L-glutamate [extracellular space] + ATP [cytosol] + H2O [cytosol] => ADP [cytosol] + L-alanyl-L-glutamate [cytosol] + H+ [cytosol] + phosphate [cytosol]. L-alanyl-L-glutamate transport via ABC system, encoded by g.244935.CDS.1880. MetaNetX MNXR27782.
- L-alanylglycine [extracellular space] + ATP [cytosol] + H2O [cytosol] => ADP [cytosol] + L-alanylglycine [cytosol] + H+ [cytosol] + phosphate [cytosol]. L-alanylglycine transport via ABC system, encoded by g.244935.CDS.1880. MetaNetX MNXR66734.
- L-alanyl-L-histidine [extracellular space] + ATP [cytosol] + H2O [cytosol] => ADP [cytosol] + L-alanyl-L-histidine [cytosol] + H+ [cytosol] + phosphate [cytosol]. L-alanyl-L-histidine transport via ABC system, encoded by g.244935.CDS.1880. MetaNetX MNXR66735.
- L-alanyl-L-leucine [extracellular space] + ATP [cytosol] + H2O [cytosol] => ADP [cytosol] + L-alanyl-L-leucine [cytosol] + H+ [cytosol] + phosphate [cytosol]. L-alanyl-L-leucine transport via ABC system, encoded by g.244935.CDS.1880. MetaNetX MNXR66736.
- L-alanyl-L-threonine [extracellular space] + ATP [cytosol] + H2O [cytosol] => ADP [cytosol] + L-alanyl-L-threonine [cytosol] + H+ [cytosol] + phosphate [cytosol]. L-alanyl-L-threonine transport via ABC system, encoded by g.244935.CDS.1880. MetaNetX MNXR79909.
- L-alanine [extracellular space] + Sodium [extracellular space] <=> L-alanine [cytosol] + Sodium [cytosol]. Alanine-Sodium symporter, encoded by g.244935.CDS.2119. MetaNetX MNXR637.
- Arbutin [extracellular space] + Phosphoenolpyruvate [cytosol] => Arbutin 6-phosphate [cytosol] + Pyruvate [cytosol]. arbutin transport via PEP:Pyr PTS, encoded by g.244935.CDS.1606 and g.244935.CDS.1606 and g.244935.CDS.1196 and g.244935.CDS.1606 and g.244935.CDS.1610. MetaNetX MNXR27756.
- arsenite [extracellular space] <=> arsenite [cytosol]. arsenite transport via diffusion, encoded by g.244935.CDS.784. MetaNetX MNXR854.
- arsenate [extracellular space] <=> arsenate [cytosol]. Arsenate transport via permease, encoded by g.244935.CDS.784. MetaNetX MNXR66725.
- L-aspartate [extracellular space] + 3 H+ [extracellular space] => L-aspartate [cytosol] + 3 H+ [cytosol]. L-asparate transport via proton symport (3 H), encoded by g.244935.CDS.1999 and unknown gene. MetaNetX MNXR875.
- ATP [cytosol] + Biotin [extracellular space] + H2O [cytosol] => ADP [cytosol] + Biotin [cytosol] + H+ [cytosol] + phosphate [cytosol]. Biotin transport via ABC system, encoded by g.244935.CDS.1127. MetaNetX MNXR27598.
- Benzamide [extracellular space] + H+ [extracellular space] <=> Benzamide [cytosol] + H+ [cytosol]. Benzamide transport via proton symport, no gene assigned.
- benzoate [cytosol] => benzoate [extracellular space]. beta-glucuronidase reaction product export Benzoate, no gene assigned.
- calcium(2+) [extracellular space] + H+ [cytosol] => calcium(2+) [cytosol] + H+ [extracellular space]. Calcium transport via proton antiport, irreversible, no gene assigned. MetaNetX MNXR1036.
- ATP [cytosol] + Cob(I)alamin [extracellular space] + H2O [cytosol] => ADP [cytosol] + Cob(I)alamin [cytosol] + H+ [cytosol] + phosphate [cytosol]. Cob(1)alamin transport via ABC system (EC 3.6.3.33), encoded by unknown gene and g.244935.CDS.933 and unknown gene and g.244935.CDS.399. MetaNetX MNXR81871.
- ATP [cytosol] + Cob(II)alamin [extracellular space] + H2O [cytosol] => ADP [cytosol] + Cob(II)alamin [cytosol] + H+ [cytosol] + phosphate [cytosol]. Cob(II)alamin transport via ABC system, encoded by g.244935.CDS.399 and unknown gene and g.244935.CDS.933. MetaNetX MNXR79901.
- ATP [cytosol] + Cadmium [cytosol] + H2O [cytosol] => ADP [cytosol] + Cadmium [extracellular space] + H+ [cytosol] + phosphate [cytosol]. cadmium transport out via ABC system (EC 3.6.3.3, 3.6.3.46), encoded by g.244935.CDS.2024 or g.244935.CDS.315 or g.244935.CDS.2083 or g.244935.CDS.2223 or g.244935.CDS.103. MetaNetX MNXR19981.
- Cadmium [cytosol] + H+ [extracellular space] + potassium [extracellular space] <=> Cadmium [extracellular space] + H+ [cytosol] + potassium [cytosol]. cadmium transport out via antiport, reversible, encoded by g.244935.CDS.1916. MetaNetX MNXR79902.
- potassium [extracellular space] <=> potassium [cytosol]. potassium transport via uniport reversible (facilitated diffusion), no gene assigned. MetaNetX MNXR3189.
- H+ [extracellular space] + potassium [extracellular space] + Zinc [cytosol] <=> H+ [cytosol] + potassium [cytosol] + Zinc [extracellular space]. Zinc transport out via antiport, encoded by g.244935.CDS.1916. MetaNetX MNXR27629.
- ATP [cytosol] + H2O [cytosol] + Zinc [extracellular space] => ADP [cytosol] + H+ [cytosol] + phosphate [cytosol] + Zinc [cytosol]. zinc transport via ABC system (EC 3.6.3.5), encoded by g.244935.CDS.1500 and g.244935.CDS.1247 and g.244935.CDS.1700. MetaNetX MNXR5385.
- ATP [cytosol] + L-cysteinylglycine [extracellular space] + H2O [cytosol] => ADP [cytosol] + L-cysteinylglycine [cytosol] + H+ [cytosol] + phosphate [cytosol]. L-cysteinylglycine transport via ABC system, encoded by g.244935.CDS.1880. MetaNetX MNXR1130.
- Choline [extracellular space] + H+ [extracellular space] <=> Choline [cytosol] + H+ [cytosol]. choline transport via proton symport, reversible, encoded by g.244935.CDS.710. MetaNetX MNXR1146.
- Citrate-Mg [extracellular space] + H+ [extracellular space] => Citrate-Mg [cytosol] + H+ [cytosol]. citrate-Mg transport in via proton symport, encoded by g.244935.CDS.20 or g.244935.CDS.790. MetaNetX MNXR45600.
- CO2 [extracellular space] <=> CO2 [cytosol]. CO2 Transporter via Diffusion, no gene assigned. MetaNetX MNXR96810.
- Co2+ [cytosol] <=> Co2+ [extracellular space]. cobalt transport in/out via permease (no H+), encoded by g.244935.CDS.1618. MetaNetX MNXR82021.
- meso-2,6-Diaminoheptanedioate [extracellular space] + ATP [cytosol] + H2O [cytosol] => meso-2,6-Diaminoheptanedioate [cytosol] + ADP [cytosol] + H+ [cytosol] + phosphate [cytosol]. M-diaminopimelic acid ABC transport, no gene assigned. MetaNetX MNXR1433.
- Dopamine [cytosol] + H+ [cytosol] => Dopamine [extracellular space] + H+ [extracellular space]. Dopamine transport out via proton symport, no gene assigned.
- ATP [cytosol] + Fe2+ [extracellular space] + H2O [cytosol] => ADP [cytosol] + Fe2+ [cytosol] + H+ [cytosol] + phosphate [cytosol]. iron (II) transport via ABC system, no gene assigned. MetaNetX MNXR2211.
- ATP [cytosol] + Fe3+ [extracellular space] + H2O [cytosol] => ADP [cytosol] + Fe3+ [cytosol] + H+ [cytosol] + phosphate [cytosol]. iron (III) transport via ABC system (EC 3.6.3.30), no gene assigned. MetaNetX MNXR2227.
- Fe3+ [extracellular space] => Fe3+ [cytosol]. iron III transport, encoded by g.244935.CDS.1333 and g.244935.CDS.1180. MetaNetX MNXR2228.
- ATP [cytosol] + 2 Citrate [extracellular space] + Fe3+ [extracellular space] + H2O [cytosol] => ADP [cytosol] + 2 Citrate [cytosol] + Fe3+ [cytosol] + H+ [cytosol] + phosphate [cytosol]. iron (III) dicitrate transport via ABC system, encoded by g.244935.CDS.835. MetaNetX MNXR2236.
- Formate [extracellular space] <=> Formate [cytosol]. formate transport via diffusion, no gene assigned.
- D-Fructose [extracellular space] + Phosphoenolpyruvate [cytosol] => D-Fructose 1-phosphate [cytosol] + Pyruvate [cytosol]. D-fructose transport via PEP:Pyr PTS, encoded by g.244935.CDS.1360 and g.244935.CDS.1360 and g.244935.CDS.1610 and g.244935.CDS.1360 and g.244935.CDS.1196. MetaNetX MNXR82881.
- galactitol [extracellular space] + Phosphoenolpyruvate [cytosol] => Galactitol 1-phosphate [cytosol] + Pyruvate [cytosol]. Galactitol transport via PEP:Pyr PTS, encoded by unknown genes and g.244935.CDS.1196 and unknown gene and g.244935.CDS.1610. MetaNetX MNXR2532.
- D-Glucosamine [extracellular space] + Phosphoenolpyruvate [cytosol] => D-Glucosamine 6-phosphate [cytosol] + Pyruvate [cytosol]. D-glucosamine transport via PEP:Pyr PTS, encoded by g.244935.CDS.1196 and g.244935.CDS.1610. MetaNetX MNXR2545.
- glycolaldehyde [extracellular space] <=> glycolaldehyde [cytosol]. Glycoaldehydye reversible transport, no gene assigned. MetaNetX MNXR2566.
- ATP [cytosol] + D-glucose [extracellular space] + H2O [cytosol] => ADP [cytosol] + D-glucose [cytosol] + H+ [cytosol] + phosphate [cytosol]. D-glucose transport via ABC system (EC 3.6.3.17), no gene assigned. MetaNetX MNXR93922.
- D-glucose [extracellular space] + Phosphoenolpyruvate [cytosol] => D-Glucose 6-phosphate [cytosol] + Pyruvate [cytosol]. D-glucose transport via PEP:Pyr PTS, encoded by unknown gene and g.244935.CDS.1196 and unknown gene and g.244935.CDS.1610 and unknown gene. MetaNetX MNXR93928.
- ATP [cytosol] + L-glutamine [extracellular space] + H2O [cytosol] => ADP [cytosol] + L-glutamine [cytosol] + H+ [cytosol] + phosphate [cytosol]. L-glutamine transport via ABC system (EC 3.6.3.21), encoded by g.244935.CDS.1245 and unknown genes. MetaNetX MNXR2704.
- L-glutamate [extracellular space] + H+ [extracellular space] <=> L-glutamate [cytosol] + H+ [cytosol]. L-glutamate transport via proton symport, reversible, encoded by g.244935.CDS.802. MetaNetX MNXR31615.
- ATP [cytosol] + Glycyl-L-asparagine [extracellular space] + H2O [cytosol] => ADP [cytosol] + Glycyl-L-asparagine [cytosol] + H+ [cytosol] + phosphate [cytosol]. Glycyl-L-asparagine transport via ABC system, encoded by g.244935.CDS.1880. MetaNetX MNXR66738.
- ATP [cytosol] + Glycyl-L-aspartate [extracellular space] + H2O [cytosol] => ADP [cytosol] + Glycyl-L-aspartate [cytosol] + H+ [cytosol] + phosphate [cytosol]. Glycyl-L-aspartate transport via ABC system, encoded by g.244935.CDS.1880. MetaNetX MNXR66732.
- ATP [cytosol] + Glycerol 3-phosphate [extracellular space] + H2O [cytosol] => ADP [cytosol] + Glycerol 3-phosphate [cytosol] + H+ [cytosol] + phosphate [cytosol]. sn-Glycerol 3-phosphate transport via ABC system (EC 3.6.3.20), encoded by g.244935.CDS.82 or (g.244935.CDS.286 or g.244935.CDS.2145) or (g.244935.CDS.2229 or g.244935.CDS.740) or (g.244935.CDS.203 or g.244935.CDS.2079). MetaNetX MNXR2750.
- ATP [cytosol] + Gly-Cys [extracellular space] + H2O [cytosol] => ADP [cytosol] + Gly-Cys [cytosol] + H+ [cytosol] + phosphate [cytosol]. Gly-Cys ABC transporter, encoded by g.244935.CDS.1880. MetaNetX MNXR29608.
- ATP [cytosol] + Glycyl-L-glutamine [extracellular space] + H2O [cytosol] => ADP [cytosol] + Glycyl-L-glutamine [cytosol] + H+ [cytosol] + phosphate [cytosol]. Glycyl-L-glutamine transport via ABC system, encoded by g.244935.CDS.1880. MetaNetX MNXR66739.
- ATP [cytosol] + Glycyl-L-glutamate [extracellular space] + H2O [cytosol] => ADP [cytosol] + Glycyl-L-glutamate [cytosol] + H+ [cytosol] + phosphate [cytosol]. Glycyl-L-glutamate transport via ABC system, encoded by g.244935.CDS.1880. MetaNetX MNXR66729.
- Glycylleucine [extracellular space] + H+ [extracellular space] => Glycylleucine [cytosol] + H+ [cytosol]. Transport of Glycylleucine by the Apical Pept1 Amino Acid Transporters, encoded by g.244935.CDS.1880. MetaNetX MNXR100350.
- ATP [cytosol] + Glycyl-L-methionine [extracellular space] + H2O [cytosol] => ADP [cytosol] + Glycyl-L-methionine [cytosol] + H+ [cytosol] + phosphate [cytosol]. Glycyl-L-methionine transport via ABC system, encoded by g.244935.CDS.1880. MetaNetX MNXR66730.
- ATP [cytosol] + Glycylphenylalanine [extracellular space] + H2O [cytosol] => ADP [cytosol] + Glycylphenylalanine [cytosol] + H+ [cytosol] + phosphate [cytosol]. Glycyl-L-phenylalanine transport via ABC system, encoded by g.244935.CDS.1880. MetaNetX MNXR29610.
- ATP [cytosol] + Glycylproline [extracellular space] + H2O [cytosol] => ADP [cytosol] + Glycylproline [cytosol] + H+ [cytosol] + phosphate [cytosol]. Glycyl-L-proline transport via ABC system, encoded by g.244935.CDS.1880. MetaNetX MNXR27780.
- ATP [cytosol] + Glycyl-L-tyrosine [extracellular space] + H2O [cytosol] => ADP [cytosol] + Glycyl-L-tyrosine [cytosol] + H+ [cytosol] + phosphate [cytosol]. Glycyl-L-tyrosine transport via ABC system, encoded by g.244935.CDS.1880. MetaNetX MNXR29611.
- Guanine [extracellular space] + H+ [extracellular space] => Guanine [cytosol] + H+ [cytosol]. guanine transport in via proton symport, no gene assigned.
- H2O [extracellular space] <=> H2O [cytosol]. H2O Transport via Diffusion, no gene assigned. MetaNetX MNXR98641.
- ATP [cytosol] + H2O [cytosol] + Protoheme [extracellular space] => ADP [cytosol] + H+ [cytosol] + Protoheme [cytosol] + phosphate [cytosol]. Heme transport via ABC system (EC 3.6.3.41), no gene assigned. MetaNetX MNXR76153.
- ATP [cytosol] + H2O [cytosol] + Hg2+ [cytosol] => ADP [cytosol] + H+ [cytosol] + Hg2+ [extracellular space] + phosphate [cytosol]. Mercury (Hg+2) ABC transporter, encoded by g.244935.CDS.315 or g.244935.CDS.2223 or g.244935.CDS.2083 or g.244935.CDS.103 or g.244935.CDS.2024. MetaNetX MNXR2956.
- H+ [extracellular space] + L-histidine [extracellular space] <=> H+ [cytosol] + L-histidine [cytosol]. L-histidine reversible transport via proton symport, no gene assigned. MetaNetX MNXR2972.
- Hypoxanthine [extracellular space] => Hypoxanthine [cytosol]. Hypoxanthine transport irreversible, encoded by g.244935.CDS.930.
- H+ [extracellular space] + L-isoleucine [extracellular space] <=> H+ [cytosol] + L-isoleucine [cytosol]. L-isoleucine reversible transport via proton symport, encoded by g.244935.CDS.1555. MetaNetX MNXR3095.
- H+ [extracellular space] + L-leucine [extracellular space] <=> H+ [cytosol] + L-leucine [cytosol]. L-leucine reversible transport via proton symport, encoded by g.244935.CDS.1555. MetaNetX MNXR3223.
- H+ [extracellular space] + L-lactate [extracellular space] <=> H+ [cytosol] + L-lactate [cytosol]. L-Lactate Reversible Transport via Proton Symport, encoded by g.244935.CDS.431. MetaNetX MNXR101277.
- Maltose [extracellular space] + Phosphoenolpyruvate [cytosol] => Maltose 6-phosphate [cytosol] + Pyruvate [cytosol]. maltose transport via PEP:Pyr PTS, encoded by g.244935.CDS.1196 and unknown gene and g.244935.CDS.1610 and unknown gene. MetaNetX MNXR3404.
- D-Mannose [extracellular space] + Phosphoenolpyruvate [cytosol] => D-Mannose 6-phosphate [cytosol] + Pyruvate [cytosol]. D-mannose transport via PEP:Pyr PTS, encoded by g.244935.CDS.1610 and unknown gene and g.244935.CDS.1196 and unknown genes. MetaNetX MNXR3429.
- ATP [cytosol] + H2O [cytosol] + L-methionyl-L-alanine [extracellular space] => ADP [cytosol] + H+ [cytosol] + L-methionyl-L-alanine [cytosol] + phosphate [cytosol]. L-methionyl-L-alanine transport via ABC system, encoded by g.244935.CDS.1880. MetaNetX MNXR79907.
- ATP [cytosol] + H2O [cytosol] + D-Methionine [extracellular space] => ADP [cytosol] + H+ [cytosol] + D-Methionine [cytosol] + phosphate [cytosol]. D-methionine transport via ABC system, encoded by (g.244935.CDS.463 or g.244935.CDS.776) and g.244935.CDS.35 and unknown gene. MetaNetX MNXR3489.
- ATP [cytosol] + H2O [cytosol] + L-Methionine Sulfoxide [extracellular space] => ADP [cytosol] + H+ [cytosol] + L-Methionine Sulfoxide [cytosol] + phosphate [cytosol]. L-methionine S-oxide transport via ABC system, encoded by (g.244935.CDS.776 or g.244935.CDS.463) and g.244935.CDS.35 and unknown gene. MetaNetX MNXR3496.
- ATP [cytosol] + H2O [cytosol] + L-methionine-R-sulfoxide [extracellular space] => ADP [cytosol] + H+ [cytosol] + L-methionine-R-sulfoxide [cytosol] + phosphate [cytosol]. L-methionine R-oxide transport via ABC system, encoded by unknown gene and g.244935.CDS.35 and (g.244935.CDS.463 or g.244935.CDS.776). MetaNetX MNXR27805.
- ATP [cytosol] + H2O [cytosol] + L-methionine [extracellular space] => ADP [cytosol] + H+ [cytosol] + L-methionine [cytosol] + phosphate [cytosol]. L-methionine transport via ABC system, encoded by unknown gene and g.244935.CDS.35 and (g.244935.CDS.463 or g.244935.CDS.776). MetaNetX MNXR3503.
- Menaquinone 8 [cytosol] <=> Menaquinone 8 [extracellular space]. Menaquinone Secretion/ Uptake (Menaquinone 8), no gene assigned.
- D-Mannitol [extracellular space] + Phosphoenolpyruvate [cytosol] => D-Mannitol 1-phosphate [cytosol] + Pyruvate [cytosol]. mannitol transport via PEP:Pyr PTS, encoded by unknown genes and g.244935.CDS.1196 and unknown gene and g.244935.CDS.1610. MetaNetX MNXR38088.
- ATP [cytosol] + H2O [cytosol] + Mn2+ [extracellular space] => ADP [cytosol] + H+ [cytosol] + Mn2+ [cytosol] + phosphate [cytosol]. manganese transport via ABC system (EC 3.6.3.35), encoded by g.244935.CDS.893 and g.244935.CDS.552 and unknown gene and g.244935.CDS.373. MetaNetX MNXR19986.
- H+ [extracellular space] + Sodium [cytosol] <=> H+ [cytosol] + Sodium [extracellular space]. Sodium Proton Antiporter (H:Na Is 1:1), encoded by g.244935.CDS.2085 or (unknown gene and g.244935.CDS.2085). MetaNetX MNXR101803.
- H+ [cytosol] + Nicotinamide [cytosol] <=> H+ [extracellular space] + Nicotinamide [extracellular space]. Nicotinamide transport by proton symport reversible, no gene assigned. MetaNetX MNXR29121.
- Ammonium [extracellular space] <=> Ammonium [cytosol]. Transport of Ammonium ion (EC 3.2.1.18), no gene assigned. MetaNetX MNXR82602.
- O2 [extracellular space] <=> O2 [cytosol]. O2 Transport (Diffusion), no gene assigned. MetaNetX MNXR102090.
- H+ [extracellular space] + octadecanoate (n-C18:0) [extracellular space] => H+ [cytosol] + octadecanoate (n-C18:0) [cytosol]. Octadecanoate transport via proton symport, no gene assigned. MetaNetX MNXR3943.
- oxalate(2-) [cytosol] => oxalate(2-) [extracellular space]. Oxalate secretion by diffusion, no gene assigned.
- ATP [cytosol] + H2O [cytosol] + Lead [cytosol] => ADP [cytosol] + H+ [cytosol] + Lead [extracellular space] + phosphate [cytosol]. Lead (Pb+2) ABC transporter, encoded by g.244935.CDS.2024 or g.244935.CDS.103 or g.244935.CDS.2083 or g.244935.CDS.2223 or g.244935.CDS.315. MetaNetX MNXR94339.
- H+ [extracellular space] + L-phenylalanine [extracellular space] <=> H+ [cytosol] + L-phenylalanine [cytosol]. L-phenylalanine reversible transport via proton symport, encoded by g.244935.CDS.143 and g.244935.CDS.362. MetaNetX MNXR29122.
- ATP [cytosol] + H2O [cytosol] + phosphate [extracellular space] => ADP [cytosol] + H+ [cytosol] + 2 phosphate [cytosol]. phosphate transport via ABC system (EC 3.6.3.27), encoded by g.244935.CDS.1537 and (g.244935.CDS.1945 or g.244935.CDS.1937) and g.244935.CDS.1834 and g.244935.CDS.1804. MetaNetX MNXR4293.
- H+ [extracellular space] + phosphate [extracellular space] => H+ [cytosol] + phosphate [cytosol]. PIt6b irreversible, encoded by g.244935.CDS.2086.
- 3 Sodium [extracellular space] + phosphate [extracellular space] => 3 Sodium [cytosol] + phosphate [cytosol]. PIt7ir, encoded by g.244935.CDS.1963.
- Diphosphate [cytosol] => Diphosphate [extracellular space]. Diphosphate exporter, encoded by g.244935.CDS.2086.
- L-proline [extracellular space] <=> L-proline [cytosol]. Transport of Proline via Pat4, encoded by g.244935.CDS.690 or g.244935.CDS.490. MetaNetX MNXR4457.
- H+ [extracellular space] + L-proline [extracellular space] => H+ [cytosol] + L-proline [cytosol]. L proline transport in via proton symport, encoded by g.244935.CDS.490 or g.244935.CDS.690.
- Sodium [extracellular space] + L-proline [extracellular space] => Sodium [cytosol] + L-proline [cytosol]. Na+/Proline-L Symporter, encoded by g.244935.CDS.960. MetaNetX MNXR103197.
- ATP [cytosol] + H2O [cytosol] + Pyridoxamine [extracellular space] => ADP [cytosol] + H+ [cytosol] + phosphate [cytosol] + Pyridoxamine [cytosol]. Pyridoxamine transport via ECF transporter, no gene assigned.
- ATP [cytosol] + H2O [cytosol] + Pyridoxine [extracellular space] => ADP [cytosol] + H+ [cytosol] + phosphate [cytosol] + Pyridoxine [cytosol]. Pyridoxine transport via ECF transporter, no gene assigned.
- ATP [cytosol] + H2O [cytosol] + Pyridoxal [extracellular space] => ADP [cytosol] + H+ [cytosol] + phosphate [cytosol] + Pyridoxal [cytosol]. Pyridoxal transport via ECF transporter, no gene assigned.
- ATP [cytosol] + H2O [cytosol] + Ubiquinone-8 [extracellular space] => ADP [cytosol] + H+ [cytosol] + phosphate [cytosol] + Ubiquinone-8 [cytosol]. Ubiquinone-8 uptake via ABC transporter, no gene assigned.
- ATP [cytosol] + H2O [cytosol] + D-ribose [extracellular space] => ADP [cytosol] + H+ [cytosol] + phosphate [cytosol] + D-ribose [cytosol]. D-ribose transport via ABC system (EC 3.6.3.17), no gene assigned. MetaNetX MNXR69860.
- Phosphoenolpyruvate [cytosol] + Salicin [extracellular space] => Pyruvate [cytosol] + Salicin 6-phosphate [cytosol]. salicin transport via PEP:Pyr PTS, encoded by g.244935.CDS.1610 and g.244935.CDS.1196 and g.244935.CDS.1606 and g.244935.CDS.1606 and g.244935.CDS.1606. MetaNetX MNXR55898.
- Phosphoenolpyruvate [cytosol] + D-glucitol [extracellular space] => Pyruvate [cytosol] + D-Sorbitol 6-phosphate [cytosol]. D sorbitol transport via PEPPyr PTS, encoded by unknown gene and g.244935.CDS.1196 and unknown genes and g.244935.CDS.1610. MetaNetX MNXR4785.
- H+ [extracellular space] + L-serine [extracellular space] <=> H+ [cytosol] + L-serine [cytosol]. L-serine reversible transport via proton symport, encoded by g.244935.CDS.2227. MetaNetX MNXR104352.
- ATP [cytosol] + H2O [cytosol] + Siroheme [extracellular space] => ADP [cytosol] + H+ [cytosol] + phosphate [cytosol] + Siroheme [cytosol]. Siroheme transport via ABC system, no gene assigned.
- H+ [extracellular space] + sulfate [extracellular space] <=> H+ [cytosol] + sulfate [cytosol]. sulfate transport in via proton symport, encoded by g.244935.CDS.2151. MetaNetX MNXR4870.
- ATP [cytosol] + H2O [cytosol] + Spermidine [extracellular space] => ADP [cytosol] + H+ [cytosol] + phosphate [cytosol] + Spermidine [cytosol]. spermidine transport via ABC system (EC 3.6.3.31), no gene assigned. MetaNetX MNXR29075.
- H+ [cytosol] + Serotonin [cytosol] => H+ [extracellular space] + Serotonin [extracellular space]. Dopamine transport out via proton symport, no gene assigned.
- 3 H+ [extracellular space] + Succinate [extracellular space] => 3 H+ [cytosol] + Succinate [cytosol]. Succintate transport via proton symport (3 H), encoded by unknown gene and g.244935.CDS.1999. MetaNetX MNXR4948.
- H+ [extracellular space] + Succinate [extracellular space] <=> H+ [cytosol] + Succinate [cytosol]. succinate transport via proton symport, no gene assigned. MetaNetX MNXR4949.
- Phosphoenolpyruvate [cytosol] + Sucrose [extracellular space] => Pyruvate [cytosol] + Sucrose 6-phosphate [cytosol]. sucrose transport via PEP:Pyr PTS (EC 2.7.1.69), encoded by unknown genes and g.244935.CDS.1196 and g.244935.CDS.1610. MetaNetX MNXR4963.
- ATP [cytosol] + H2O [cytosol] + sulfate [extracellular space] => ADP [cytosol] + H+ [cytosol] + phosphate [cytosol] + sulfate [cytosol]. sulfate transport via ABC system (EC 3.6.3.25), encoded by g.244935.CDS.1558. MetaNetX MNXR4968.
- H+ [extracellular space] + Thymidine [extracellular space] <=> H+ [cytosol] + Thymidine [cytosol]. Thymidine Transport in via Proton Symport Reversible, no gene assigned. MetaNetX MNXR5042.
- ATP [cytosol] + H2O [cytosol] + Thiamin [extracellular space] => ADP [cytosol] + H+ [cytosol] + phosphate [cytosol] + Thiamin [cytosol]. thiamine transport via ABC system, encoded by g.244935.CDS.925 and g.244935.CDS.559 and unknown gene. MetaNetX MNXR5051.
- Phosphoenolpyruvate [cytosol] + Trehalose [extracellular space] => Pyruvate [cytosol] + alpha,alpha-Trehalose 6-phosphate [cytosol]. trehalose transport via PEP:Pyr PTS (EC 2.7.1.69), encoded by unknown gene and g.244935.CDS.1196 and unknown gene and g.244935.CDS.1610. MetaNetX MNXR5126.
- H+ [extracellular space] + L-tryptophan [extracellular space] <=> H+ [cytosol] + L-tryptophan [cytosol]. L-tryptophan reversible transport via proton symport, encoded by g.244935.CDS.143. MetaNetX MNXR5145.
- H+ [cytosol] + Tryptamine [cytosol] => H+ [extracellular space] + Tryptamine [extracellular space]. Tryptamine transport out via proton symport, no gene assigned.
- H+ [extracellular space] + L-tyrosine [extracellular space] <=> H+ [cytosol] + L-tyrosine [cytosol]. L-tyrosine reversible transport via proton symport, encoded by g.244935.CDS.143. MetaNetX MNXR5180.
- H+ [extracellular space] + uracil [extracellular space] => H+ [cytosol] + uracil [cytosol]. uracil transport in via proton symport, no gene assigned.
- Urea [extracellular space] <=> Urea [cytosol]. Urea Transport via Facilitate Diffusion, encoded by g.244935.CDS.1996. MetaNetX MNXR105156.
- H+ [extracellular space] + L-valine [extracellular space] <=> H+ [cytosol] + L-valine [cytosol]. L-valine reversible transport via proton symport, encoded by g.244935.CDS.1555. MetaNetX MNXR5323.
- ATP [cytosol] + H2O [cytosol] + aldehydo-D-xylose [extracellular space] => ADP [cytosol] + H+ [cytosol] + phosphate [cytosol] + aldehydo-D-xylose [cytosol]. D-xylose transport via ABC system, no gene assigned. MetaNetX MNXR79874.
- L-glutamate [extracellular space] + Sodium [extracellular space] => L-glutamate [cytosol] + Sodium [cytosol]. Major Facilitator (Mfs) Tcdb:2.A.18.6.3, encoded by g.244935.CDS.802.
- L-arginine [extracellular space] + Ornithine [cytosol] <=> L-arginine [cytosol] + Ornithine [extracellular space]. Y+Lat2 Utilized Transport, encoded by g.244935.CDS.801. MetaNetX MNXR30738.
- Chloride [extracellular space] <=> Chloride [cytosol]. Major Facilitator(MFS) TCDB:2.A.1.14.6, no gene assigned. MetaNetX MNXR1218.
- ATP [cytosol] + Cu2+ [extracellular space] + H2O [cytosol] => ADP [cytosol] + Cu2+ [cytosol] + H+ [cytosol] + phosphate [cytosol]. Copper transport via ABC system (EC 3.6.3.4), encoded by g.244935.CDS.652 or g.244935.CDS.2024 or g.244935.CDS.103 or g.244935.CDS.315 or g.244935.CDS.2223 or g.244935.CDS.2083. MetaNetX MNXR19990.
- ATP [cytosol] + Cu2+ [cytosol] + H2O [cytosol] => ADP [cytosol] + Cu2+ [extracellular space] + H+ [cytosol] + phosphate [cytosol]. Copper export via ATPase (EC 3.6.3, 3.6.3.4), encoded by g.244935.CDS.652 or g.244935.CDS.2024 or g.244935.CDS.103 or g.244935.CDS.315 or g.244935.CDS.2223 or g.244935.CDS.2083. MetaNetX MNXR19990.
- ATP [cytosol] + H2O [cytosol] + magnesium [extracellular space] => ADP [cytosol] + H+ [cytosol] + magnesium [cytosol] + phosphate [cytosol]. magnesium transport via ABC system (EC 3.6.3.2), no gene assigned. MetaNetX MNXR3513.
- magnesium [cytosol] <=> magnesium [extracellular space]. magnesium transport in/out via permease (no H+), encoded by g.244935.CDS.1618. MetaNetX MNXR3516.

Genes: g.244935.CDS.1610, g.244935.CDS.1196, g.244935.CDS.399, g.244935.CDS.933, g.244935.CDS.1880, g.244935.CDS.2119, g.244935.CDS.1606, g.244935.CDS.784, g.244935.CDS.1999, g.244935.CDS.1127, g.244935.CDS.2024, g.244935.CDS.315, g.244935.CDS.2083, g.244935.CDS.2223, g.244935.CDS.103, g.244935.CDS.1916, g.244935.CDS.710, g.244935.CDS.20, g.244935.CDS.790, g.244935.CDS.1618, g.244935.CDS.652, g.244935.CDS.1333, g.244935.CDS.1180, g.244935.CDS.835, g.244935.CDS.1360, g.244935.CDS.1245, g.244935.CDS.802, g.244935.CDS.82, g.244935.CDS.286, g.244935.CDS.2145, g.244935.CDS.2229, g.244935.CDS.740, g.244935.CDS.203, g.244935.CDS.2079, g.244935.CDS.930, g.244935.CDS.1555, g.244935.CDS.431, g.244935.CDS.463, g.244935.CDS.776, g.244935.CDS.35, g.244935.CDS.893, g.244935.CDS.552, g.244935.CDS.373, g.244935.CDS.2085, g.244935.CDS.143, g.244935.CDS.362, g.244935.CDS.1537, g.244935.CDS.1945, g.244935.CDS.1937, g.244935.CDS.1834, g.244935.CDS.1804, g.244935.CDS.2086, g.244935.CDS.1963, g.244935.CDS.690, g.244935.CDS.490, g.244935.CDS.960, g.244935.CDS.2227, g.244935.CDS.2151, g.244935.CDS.1558, g.244935.CDS.925, g.244935.CDS.559, g.244935.CDS.1996, g.244935.CDS.1500, g.244935.CDS.1247, g.244935.CDS.1700, g.244935.CDS.801